Lateral root development

Organism: Aegilops umbellulata
Source: Plant Reactome R-AUM-9030693; GO: lateral root development (GO:0048527)

Inferred computationally, by protein orthology, from the curated rice pathway; names of forms and residue numbers follow that pathway's proteins.

Part of: Root structure development
Child pathways:
- Lateral root initiation (followed by: Lateral root emergence)
- Lateral root emergence

Members (sub-pathways included) (6): AeUmb.TA1851.r1.1UG0009790, AeUmb.TA1851.r1.3UG0006680, AeUmb.TA1851.r1.3UG0019520, AeUmb.TA1851.r1.5UG0037990, AeUmb.TA1851.r1.5UG0038370, AeUmb.TA1851.r1.6UG0022460